Fatty acid beta-oxidation in Leptospira brenneri

Class: Lipid metabolism. Proteins placed by automatic annotation (unreviewed entries).

Other members. Genes: EHQ30_14275 (A0A2M9Y373)
